Histidine Biosynthesis (SMP0392831)

Organism: Bacteroides xylanisolvens XB1A
Category: Metabolite Pathway / Metabolic
Propagated by homology from SMP0000830

Summary
Histidine biosynthesis starts with a product of PRPP biosynthesis pathway, phosphoribosyl pyrophosphate which interacts with a hydrogen ion through an ATP phosphoribosyltransferase resulting in an pyrophosphate and a phosphoribosyl-ATP. The phosphoribosyl-ATP interacts with water through a phosphoribosyl-AMP cyclohydrolase / phosphoribosyl-ATP pyrophosphatase resulting in the release of pyrophosphate, hydrogen ion and a phosphoribosyl-AMP. The same enzyme proceeds to interact with phosphoribosyl-AMP and water resulting in a 1-(5'-Phosphoribosyl)-5-amino-4-imidazolecarboxamide. The product is then isomerized by a N-(5'-phospho-L-ribosyl-formimino)-5-amino-1-(5'-phosphoribosyl)-4-imidazolecarboxamide isomerase resulting in a PhosphoribosylformiminoAICAR-phosphate, which reacts with L-glutamine through an imidazole glycerol phosphate synthase resulting in a L-glutamic acid, hydrogen ion, 5-aminoimidazole-4-carboxamide and a D-erythro-imidazole-glycerol-phosphate. D-erythro-imidazole-glycerol-phosphate reacts with a imidazoleglycerol-phosphate dehydratase / histidinol-phosphatase, dehydrating the compound and resulting in a imidazole acetol-phosphate. Next, imidazole acetol-phosphate reacts with L-glutamic acid through a histidinol-phosphate aminotransferase, releasing oxoglutaric acid and L-histidinol-phosphate. The latter compound interacts with water and a imidazoleglycerol-phosphate dehydratase / histidinol-phosphatase resulting in L-histidinol and phosphate. L-histidinol interacts with a NAD-driven histidinol dehydrogenase resulting in a Histidinal. Histidinal in turn reacts with water in a NAD driven histidinal dehydrogenase resulting in L-Histidine. L-Histidine then represses ATP phosphoribosyltransferase, regulation its own biosynthesis.

Reactions among these elements
1. Imidazole acetol-phosphate + L-Glutamic acid => Oxoglutaric acid + L-histidinol-phosphate; catalyst:  histidinol-phosphate aminotransferase 	
2. Phosphoribosyl pyrophosphate + Hydrogen Ion => Pyrophosphate + Phosphoribosyl-ATP; catalyst: ATP phosphoribosyltransferase

Compounds and other labels in the diagram
1-(5'-Phosphoribosyl)-5-amino-4-imidazolecarboxamide; 5-Aminoimidazole-4-carboxamide; D-Erythro-imidazole-glycerol-phosphate; Histidinal; Imidazole acetol-phosphate; L-Glutamic acid; L-Glutamine; L-Histidine; L-Histidinol; L-histidinol-phosphate; NAD; NADH; NAD  H+; Oxoglutaric acid; Phosphoribosyl-AMP; Phosphoribosyl-ATP; PhosphoribosylformiminoAICAR-phosphate; Phosphoribosyl pyrophosphate